Organism: Acidocella aromatica. Proteins placed by automatic annotation (unreviewed entries).

Sub-pathway: phosphatidylethanolamine from CDP-diacylglycerol
Step 2 of 2: phosphatidylserine decarboxylase (EC 4.1.1.65). Genes: psd (HNP71_001516, A0A840VEF6)
  a 1,2-diacyl-sn-glycero-3-phospho-L-serine + H(+) = a 1,2-diacyl-sn-glycero-3-phosphoethanolamine + CO2 [RHEA:20828]

Pathway: phosphatidylethanolamine biosynthesis (phospholipid metabolism) in Acidocella aromatica.
